# Aminoacyl-tRNA biosynthesis - Clostridium saccharolyticum WM1
KEGG pathway csh00970
Organism: Clostridium saccharolyticum WM1 (Prokaryotes > Bacteria > Clostridia > Lacrimispora)
The steps and any description are KEGG's general ones. This genome's genes are matched to them by orthology.
Class: Genetic Information Processing > Translation

[Reactions]
  L-Tyrosine => L-Tyrosyl-tRNA(Tyr). ATP + L-Tyrosine + tRNA(Tyr) <=> AMP + Diphosphate + L-Tyrosyl-tRNA(Tyr) (R02918, EC 6.1.1.1). Catalysed by tyrosyl-tRNA synthetase: Closa_3364.
  L-Alanine => L-Alanyl-tRNA. ATP + L-Alanine + tRNA(Ala) <=> AMP + Diphosphate + L-Alanyl-tRNA (R03038, EC 6.1.1.7). Catalysed by alanyl-tRNA synthetase: Closa_2073, Closa_1690.
  L-Arginine => L-Arginyl-tRNA(Arg). ATP + L-Arginine + tRNA(Arg) <=> AMP + Diphosphate + L-Arginyl-tRNA(Arg) (R03646, EC 6.1.1.19). Catalysed by arginyl-tRNA synthetase: Closa_2320.
  L-Aspartate => L-Aspartyl-tRNA(Asn). ATP + L-Aspartate + tRNA(Asn) <=> AMP + Diphosphate + L-Aspartyl-tRNA(Asn) (R03647, EC 6.1.1.23). Catalysed by nondiscriminating aspartyl-tRNA synthetase: Closa_3356, Closa_3667.
  L-Asparagine => L-Asparaginyl-tRNA(Asn). ATP + L-Asparagine + tRNA(Asn) <=> AMP + Diphosphate + L-Asparaginyl-tRNA(Asn) (R03648, EC 6.1.1.22). Catalysed by asparaginyl-tRNA synthetase: Closa_0119.
  L-Asparaginyl-tRNA(Asn) => L-Aspartyl-tRNA(Asn). L-Asparaginyl-tRNA(Asn) + L-Glutamate + Orthophosphate + ADP <=> L-Aspartyl-tRNA(Asn) + L-Glutamine + ATP + H2O (R04212, EC 6.3.5.6). Catalysed by aspartyl-tRNA(Asn)/glutamyl-tRNA(Gln) amidotransferase subunit A: Closa_3354; aspartyl-tRNA(Asn)/glutamyl-tRNA(Gln) amidotransferase subunit B: Closa_3353; aspartyl-tRNA(Asn)/glutamyl-tRNA(Gln) amidotransferase subunit C: Closa_3355.
  L-Cysteine => L-Cysteinyl-tRNA(Cys). ATP + L-Cysteine + tRNA(Cys) <=> AMP + Diphosphate + L-Cysteinyl-tRNA(Cys) (R03650, EC 6.1.1.16). Catalysed by cysteinyl-tRNA synthetase: Closa_1296.
  L-Glutamate => L-Glutamyl-tRNA(Gln). ATP + L-Glutamate + tRNA(Gln) <=> AMP + Diphosphate + L-Glutamyl-tRNA(Gln) (R03651, EC 6.1.1.24). Catalysed by nondiscriminating glutamyl-tRNA synthetase: Closa_1309.
  L-Glutamine => Glutaminyl-tRNA. ATP + L-Glutamine + tRNA(Gln) <=> AMP + Diphosphate + Glutaminyl-tRNA (R03652, EC 6.1.1.18). Catalysed by glutaminyl-tRNA synthetase: Closa_0988.
  Glutaminyl-tRNA => L-Glutamyl-tRNA(Gln). Glutaminyl-tRNA + L-Glutamate + Orthophosphate + ADP <=> L-Glutamyl-tRNA(Gln) + L-Glutamine + ATP + H2O (R03905, EC 6.3.5.7). Catalysed by aspartyl-tRNA(Asn)/glutamyl-tRNA(Gln) amidotransferase subunit A: Closa_3354; aspartyl-tRNA(Asn)/glutamyl-tRNA(Gln) amidotransferase subunit B: Closa_3353; aspartyl-tRNA(Asn)/glutamyl-tRNA(Gln) amidotransferase subunit C: Closa_3355.
  Glycine => Glycyl-tRNA(Gly). ATP + Glycine + tRNA(Gly) <=> AMP + Diphosphate + Glycyl-tRNA(Gly) (R03654, EC 6.1.1.14). Catalysed by glycyl-tRNA synthetase: Closa_0908.
  L-Histidine => L-Histidyl-tRNA(His). ATP + L-Histidine + tRNA(His) <=> AMP + Diphosphate + L-Histidyl-tRNA(His) (R03655, EC 6.1.1.21). Catalysed by histidyl-tRNA synthetase: Closa_3592.
  L-Isoleucine => L-Isoleucyl-tRNA(Ile). ATP + L-Isoleucine + tRNA(Ile) <=> AMP + Diphosphate + L-Isoleucyl-tRNA(Ile) (R03656, EC 6.1.1.5). Catalysed by isoleucyl-tRNA synthetase: Closa_2895.
  L-Leucine => L-Leucyl-tRNA. ATP + L-Leucine + tRNA(Leu) <=> AMP + Diphosphate + L-Leucyl-tRNA (R03657, EC 6.1.1.4). Catalysed by leucyl-tRNA synthetase: Closa_1685.
  L-Lysine => L-Lysyl-tRNA. ATP + L-Lysine + tRNA(Lys) <=> AMP + Diphosphate + L-Lysyl-tRNA (R03658, EC 6.1.1.6). Catalysed by lysyl-tRNA synthetase, class II: Closa_1098.
  L-Methionine => L-Methionyl-tRNA. ATP + L-Methionine + tRNA(Met) <=> AMP + Diphosphate + L-Methionyl-tRNA (R03659, EC 6.1.1.10). Catalysed by methionyl-tRNA synthetase: Closa_0157.
  L-Methionyl-tRNA + 10-Formyltetrahydrofolate <=> Tetrahydrofolate + N-Formylmethionyl-tRNA (R03940, EC 2.1.2.9). Catalysed by methionyl-tRNA formyltransferase: Closa_2125.
  L-Phenylalanine => L-Phenylalanyl-tRNA(Phe). ATP + L-Phenylalanine + tRNA(Phe) <=> AMP + Diphosphate + L-Phenylalanyl-tRNA(Phe) (R03660, EC 6.1.1.20). Catalysed by phenylalanyl-tRNA synthetase alpha chain: Closa_2216; phenylalanyl-tRNA synthetase beta chain: Closa_2215.
  L-Proline => L-Prolyl-tRNA(Pro). ATP + L-Proline + tRNA(Pro) <=> AMP + Diphosphate + L-Prolyl-tRNA(Pro) (R03661, EC 6.1.1.15). Catalysed by prolyl-tRNA synthetase: Closa_0388.
  L-Serine => L-Seryl-tRNA(Ser). ATP + L-Serine + tRNA(Ser) <=> AMP + Diphosphate + L-Seryl-tRNA(Ser) (R03662, EC 6.1.1.11). Catalysed by seryl-tRNA synthetase: Closa_2114.
  L-Threonine => L-Threonyl-tRNA(Thr). ATP + L-Threonine + tRNA(Thr) <=> AMP + Diphosphate + L-Threonyl-tRNA(Thr) (R03663, EC 6.1.1.3). Catalysed by threonyl-tRNA synthetase: Closa_2299, Closa_2713.
  L-Tryptophan => L-Tryptophanyl-tRNA(Trp). ATP + L-Tryptophan + tRNA(Trp) <=> AMP + Diphosphate + L-Tryptophanyl-tRNA(Trp) (R03664, EC 6.1.1.2). Catalysed by tryptophanyl-tRNA synthetase: Closa_2451.
  L-Valine => L-Valyl-tRNA(Val). ATP + L-Valine + tRNA(Val) <=> AMP + Diphosphate + L-Valyl-tRNA(Val) (R03665, EC 6.1.1.9). Catalysed by valyl-tRNA synthetase: Closa_2352.
  L-Aspartate => L-Aspartyl-tRNA(Asp). tRNA(Asp) + L-Aspartate + ATP <=> L-Aspartyl-tRNA(Asp) + Diphosphate + AMP (R05577, EC 6.1.1.12, 6.1.1.23). Catalysed by aspartyl-tRNA synthetase: Closa_3591; nondiscriminating aspartyl-tRNA synthetase: Closa_3356, Closa_3667.
  L-Glutamate => L-Glutamyl-tRNA(Glu). tRNA(Glu) + L-Glutamate + ATP <=> L-Glutamyl-tRNA(Glu) + Diphosphate + AMP (R05578, EC 6.1.1.24). Catalysed by nondiscriminating glutamyl-tRNA synthetase: Closa_1309.
  L-Serine => L-Seryl-tRNA(Sec). ATP + L-Serine + tRNA(Sec) <=> AMP + Diphosphate + L-Seryl-tRNA(Sec) (R08218, EC 6.1.1.11). Catalysed by seryl-tRNA synthetase: Closa_2114.

[Other genes on the map]
  Closa_R0052: tRNA-Ala [K14218]
  Closa_R0016: tRNA-Ala [K14218]
  Closa_R0080: tRNA-Ala [K14218]
  Closa_R0028: tRNA-Ala [K14218]
  Closa_R0042: tRNA-Ala [K14218]
  Closa_R0054: tRNA-Ala [K14218]
  Closa_R0074: tRNA-Arg [K14219]
  Closa_R0038: tRNA-Arg [K14219]
  Closa_R0037: tRNA-Arg [K14219]
  Closa_R0047: tRNA-Arg [K14219]
  Closa_R0090: tRNA-Arg [K14219]
  Closa_R0018: tRNA-Asn [K14220]
  Closa_R0067: tRNA-Asn [K14220]
  Closa_R0030: tRNA-Asn [K14220]
  Closa_R0005: tRNA-Asp [K14221]
  Closa_R0034: tRNA-Asp [K14221]
  Closa_R0020: tRNA-Cys [K14222]
  Closa_R0076: tRNA-Gln [K14223]
  Closa_R0045: tRNA-Gln [K14223]
  Closa_R0046: tRNA-Gln [K14223]
  Closa_R0070: tRNA-Glu [K14224]
  Closa_R0057: tRNA-Glu [K14224]
  Closa_R0019: tRNA-Glu [K14224]
  Closa_R0031: tRNA-Glu [K14224]
  Closa_R0059: tRNA-Gly [K14225]
  Closa_R0085: tRNA-Gly [K14225]
  Closa_R0073: tRNA-Gly [K14225]
  Closa_R0044: tRNA-Gly [K14225]
  Closa_R0078: tRNA-Gly [K14225]
  Closa_R0084: tRNA-Gly [K14225]
  Closa_R0075: tRNA-His [K14226]
  Closa_R0015: tRNA-Ile [K14227]
  Closa_R0081: tRNA-Ile [K14227]
  Closa_R0060: tRNA-Leu [K14228]
  Closa_R0039: tRNA-Leu [K14228]
  Closa_R0066: tRNA-Leu [K14228]
  Closa_R0064: tRNA-Leu [K14228]
  Closa_R0036: tRNA-Leu [K14228]
  Closa_R0087: tRNA-Leu [K14228]
  Closa_R0063: tRNA-Leu [K14228]
  Closa_R0065: tRNA-Leu [K14228]
  Closa_R0089: tRNA-Lys [K14229]
  Closa_R0011: tRNA-Lys [K14229]
  Closa_R0077: tRNA-Lys [K14229]
  Closa_R0049: tRNA-Met [K14230]
  Closa_R0033: tRNA-Met [K14230]
  Closa_R0009: tRNA-Met [K14230]
  Closa_R0010: tRNA-Phe [K14231]
  Closa_R0086: tRNA-Phe [K14231]
  Closa_R0072: tRNA-Pro [K14232]
  Closa_R0056: tRNA-Pro [K14232]
  Closa_R0068: tRNA-Pro [K14232]
  Closa_R0024: tRNA-Ser [K14233]
  Closa_R0071: tRNA-Ser [K14233]
  Closa_R0025: tRNA-Ser [K14233]
  Closa_R0001: tRNA-Ser [K14233]
  Closa_R0007: tRNA-Thr [K14234]
  Closa_R0032: tRNA-Thr [K14234]
  Closa_R0050: tRNA-Thr [K14234]
  Closa_R0058: tRNA-Thr [K14234]
  Closa_R0051: tRNA-Trp [K14235]
  Closa_R0008: tRNA-Tyr [K14236]
  Closa_R0088: tRNA-Tyr [K14236]
  Closa_R0048: tRNA-Val [K14237]
  Closa_R0006: tRNA-Val [K14237]
  Closa_R0035: tRNA-Val [K14237]
  Closa_R0053: tRNA-Val [K14237]
  Closa_R0069: tRNA-Val [K14237]
